Other glycan degradation - Sander vitreus (walleye)
KEGG pathway svit00511
Organism: Sander vitreus (walleye) (Eukaryotes > Animals > Fishes > other Teleostei)
Projected from a reference pathway through KEGG orthologs, so not all of it need apply to this organism.
Only part of this genome's gene assignments is listed here.
Class: Metabolism > Glycan biosynthesis and metabolism

[Genes]
man2c1 (144522166): alpha-mannosidase [K01191; EC 3.2.1.24]
gba1 (144519600): glucosylceramidase [K01201; EC 3.2.1.45]
144528843: alpha-L-fucosidase [K01206; EC 3.2.1.51]
fuca2 (144534819): alpha-L-fucosidase [K01206; EC 3.2.1.51]
glb1 (144524853): beta-galactosidase [K12309; EC 3.2.1.23]
man2b1 (144533219): lysosomal alpha-mannosidase [K12311; EC 3.2.1.24]
144527642: sialidase-2/3/4 [K12357; EC 3.2.1.18]
gba2 (144534240): non-lysosomal glucosylceramidase [K17108; EC 3.2.1.45]
